One subsystem of 158841.3 (emmamglass/ProbioticsAndWomensHealth), a genome-scale metabolic model of Leminorella richardii: 12 reactions and 27 genes.
The model file names no subsystems; reactions are grouped by the subsystem or pathway that their identifiers have in BiGG, VMH, KEGG or MetaCyc, so a group may be only a fragment of its pathway.
Identifiers like lri:NCTC12151_03148 are KEGG genes, often of other species, which seem to stand in for this genome's matching genes.

- Succinate + Q ⇌ Fumarate + QH2 in the cytosol. Complex_II (EC 1.3.5.1), encoded by lri:NCTC12151_03148 or lri:NCTC12151_03145 or kin:AB182_28225 or lri:NCTC12151_03146 or lpg:BB562_15910 or sbk:SHEWBE_1282 or smai:EXU30_11795 or lhk:LHK_02418 or spl:Spea_0340 or lri:NCTC12151_03147.
- L-Malate ⇌ H2O + Fumarate in the cytosol. Fumarate Hydratase (EC 4.2.1.2), encoded by lri:NCTC12151_01211 or lri:NCTC12151_00130 or lri:NCTC12151_01853 or ccv:CCV52592_0433.
- NAD + L-Malate ⇌ NADH + Oxaloacetate + H+ in the cytosol. Malate Dehydrogenase (Nad) (EC 1.1.1.299, 1.1.1.37), encoded by lri:NCTC12151_03069.
- H2O + Acetyl-CoA + Oxaloacetate → CoA + H+ + Citrate in the cytosol. Citrate Synthase (EC 2.3.3.1, 2.3.3.16, 2.3.3.3), encoded by pfq:QQ39_07320 or lri:NCTC12151_02193.
- Citrate ⇌ H2O + cis-Aconitate in the cytosol. Aconitate Hydratase (EC 4.2.1.3, 4.2.1.4), encoded by lri:NCTC12151_02745 or lri:NCTC12151_02584 or hyf:DTO96_101282 or lpv:HYN51_06695.
- cis-Aconitate + H2O ⇌ Isocitrate in the cytosol. Aconitate Hydratase, Cytoplasmic, Putative / Citrate Hydro-Lyase/Aconitase, Putative (EC 4.2.1.3), encoded by lri:NCTC12151_02745 or lri:NCTC12151_02584 or hyf:DTO96_101282 or lpv:HYN51_06695.
- NADP + Isocitrate ⇌ NADPH + H+ + Oxalosuccinate in the cytosol. Isocitrate:Nadp+ Oxidoreductase (EC 1.1.1.42), encoded by lri:NCTC12151_01540.
- Oxalosuccinate + H+ → CO2 + 2-Oxoglutarate in the cytosol. IDH (ambiguous) (EC 1.1.1.42, 4.1.1.-), encoded by lri:NCTC12151_01540.
- 2-Oxoglutarate + TPP + H+ → 3-Carboxy-1-hydroxypropyl-ThPP + CO2 in the cytosol. 2-Oxoglutarate Dehydrogenase E1 Component, Putative / Oxoglutarate Decarboxylase, Putative / Alpha-Ketoglutaric Dehydrogenase, Putative (EC 1.2.4.2), encoded by lri:NCTC12151_02192.
- 3-Carboxy-1-hydroxypropyl-ThPP + Enzyme N6-(lipoyl)lysine ⇌ TPP + S-Succinyldihydrolipoamide-E in the cytosol. 2-oxoglutarate dehydrogenase E1 component, putative / oxoglutarate decarboxylase, putative / alpha-ketoglutaric dehydrogenase, putative (EC 1.2.4.2), encoded by lri:NCTC12151_02192.
- Succinyl-CoA + Dihydrolipoamide-E ⇌ S-Succinyldihydrolipoamide-E + CoA in the cytosol. 2-oxoacid dehydrogenase family protein (EC 2.3.1.61), encoded by lri:NCTC12151_02191.
- ATP + CoA + Succinate ⇌ ADP + Phosphate + Succinyl-CoA in the cytosol. Succinate Thiokinase (EC 6.2.1.5), encoded by lri:NCTC12151_02189 or mtt:Ftrac_1148 or lri:NCTC12151_02190.

Subsystem: Citrate cycle (TCA cycle)